L-valine biosynthesis in Mycobacterium bohemicum

Class: Amino-acid biosynthesis. Proteins placed by automatic annotation (unreviewed entries).

Sub-pathway: L-valine from pyruvate
Step 1 of 4: acetolactate synthase (EC 2.2.1.6). Genes: AWB93_21125 (A0A1X1QYB1), AWB93_19265 (A0A1X1QZG6), AWB93_18350 (A0A1X1R0A0), AWB93_11860 (A0A1X1R466), AWB93_10275 (A0A1X1R680), AWB93_10280 (A0A1X1R6J4), AWB93_08470 (A0A1X1R6R2), AWB93_05110 (A0A1X1RAJ4), AWB93_02570 (A0A1X1RBV7)
  2 pyruvate + H(+) = (2S)-2-acetolactate + CO2 [RHEA:25249]
Step 2 of 4: ketol-acid reductoisomerase (NADP(+)) (EC 1.1.1.86); ketol-acid reductoisomerase [NAD(P)(+)] (EC 1.1.1.383). Genes: ilvC (AWB93_10285, A0A1X1R646)
  (2R)-2,3-dihydroxy-3-methylbutanoate + NADP(+) = (2S)-2-acetolactate + NADPH + H(+) [RHEA:22068]
  (2R,3R)-2,3-dihydroxy-3-methylpentanoate + NADP(+) = (S)-2-ethyl-2-hydroxy-3-oxobutanoate + NADPH + H(+) [RHEA:13493]
Step 3 of 4: dihydroxy-acid dehydratase (EC 4.2.1.9). Genes: ilvD (AWB93_04465, A0A1X1RA36)
  (2R)-2,3-dihydroxy-3-methylbutanoate = 3-methyl-2-oxobutanoate + H2O [RHEA:24809]
  (2R,3R)-2,3-dihydroxy-3-methylpentanoate = (S)-3-methyl-2-oxopentanoate + H2O [RHEA:27694]
Step 4 of 4: branched-chain-amino-acid transaminase (EC 2.6.1.42). Genes: AWB93_18715 (A0A1X1QZW6)
  L-leucine + 2-oxoglutarate = 4-methyl-2-oxopentanoate + L-glutamate [RHEA:18321]
  L-valine + 2-oxoglutarate = 3-methyl-2-oxobutanoate + L-glutamate [RHEA:24813]
  L-isoleucine + 2-oxoglutarate = (S)-3-methyl-2-oxopentanoate + L-glutamate [RHEA:24801]
